# Protein export - Acidovorax radicis
KEGG pathway arad03060
Organism: Acidovorax radicis (Prokaryotes > Bacteria > Betaproteobacteria > Acidovorax)
Genes are placed on KEGG's reference pathway by orthology. The organism may not use every step.
Class: Genetic Information Processing > Folding, sorting and degradation

[Genes]
* secY (KI609_20490): preprotein translocase subunit SecY [K03076]
* secE (KI609_02005): preprotein translocase subunit SecE [K03073]
* secG (KI609_07635): preprotein translocase subunit SecG [K03075]
* secD (KI609_22320): protein translocase subunit SecD [K03072]
* secF (KI609_22315): protein translocase subunit SecF [K03074]
* yajC (KI609_22325): preprotein translocase subunit YajC [K03210]
* yidC (KI609_22785): membrane protein insertase YidC [K03217]
* secA (KI609_18350): preprotein translocase subunit SecA [K03070; EC 7.4.2.8]
* secB (KI609_05205): protein-export chaperone SecB [K03071]
* ffh (KI609_04420): signal recognition particle protein [K03106; EC 3.6.5.4]
* ffs (KI609_14380): signal recognition particle sRNA small type [K01983]
* ftsY (KI609_05165): signal recognition particle-docking protein FtsY [K03110]
* arsA (KI609_06685): arsenical pump-driving ATPase [K01551; EC 7.3.2.7, 7.3.-.-]
* tatA (KI609_18425): Sec-independent protein translocase subunit TatA [K03116]
* tatB (KI609_18420): Sec-independent protein translocase protein TatB [K03117]
* tatC (KI609_18415): twin-arginine translocase subunit TatC [K03118]
* lepB (KI609_07040): signal peptidase I [K03100; EC 3.4.21.89]
* KI609_06175: lipoprotein signal peptidase [K03101; EC 3.4.23.36]
